Organism: Richelia intracellularis HH01. Proteins placed by automatic annotation (unreviewed entries).

Sub-pathway: sulfite from sulfate
Step 1 of 3: sulfate adenylyltransferase (EC 2.7.7.4). Genes: sat (RINTHH_14130, M1X0L1)
  sulfate + ATP + H(+) = adenosine 5'-phosphosulfate + diphosphate [RHEA:18133]

Pathway: hydrogen sulfide biosynthesis (sulfur metabolism) in Richelia intracellularis HH01.
